Pathway: Biotin metabolism - Arsenophonus apicola ArsBeeUS
KEGG pathway aet00780
Organism: Arsenophonus apicola ArsBeeUS (Prokaryotes > Bacteria > Enterobacteria > Arsenophonus)
The steps and any description are KEGG's general ones. This genome's genes are matched to them by orthology.
Only part of this genome's gene assignments is listed here.
Class: Metabolism > Metabolism of cofactors and vitamins

Biotin (vitamin H or vitamin B7) is the essential cofactor of biotin-dependent carboxylases, such as pyruvate carboxylase and acetyl-CoA carboxylase. Mammals cannot synthesize biotin, while in bacteria, fungi, and plants it is synthesized from pimelate thioester through different pathways. In E. coli and many organisms, pimelate thioester is derived from malonyl-ACP. The pathway starts with the methylation to malonyl-ACP methyl ester, followed by the fatty acid chain elongation cycle to form pimeloyl-ACP methyl ester, which is then demethylated to form pimeloyl-ACP. Pimeloyl-ACP is converted to biotin through the final four steps in the biotin bicyclic ring assembly, which are conserved among biotin-producing organisms. In B. subtilis, biotin is derived from pimeloyl-ACP formed by oxidative cleavage of long-chain acyl-ACPs. Some bacteria synthesize biotin from pimeloyl-CoA derived from pimelate. Biotin is covalently attached to biotin-dependent carboxylase by biotin protein ligase, also known as holocarboxylase synthase in mammals, to form an active holocarboxylase. After degradation of the biotinylated carboxylase into biocytin, it is further degraded by biotinidase to release free biotin, which is recycled in holocarboxylase synthesis. Biotin is catabolized by beta-oxidation of the valeric acid side chain or oxidation of sulfur in the heterocyclic ring.

## Pimeloyl-ACP biosynthesis, BioC-BioH pathway, malonyl-ACP => pimeloyl-ACP (module M00572, complete in this genome)
Step 1: Malonyl-[acyl-carrier protein] => Malonyl-[acp] methyl ester. S-Adenosyl-L-methionine + Malonyl-[acyl-carrier protein] <=> S-Adenosyl-L-homocysteine + Malonyl-[acp] methyl ester (R09543, EC 2.1.1.197). Catalysed by malonyl-CoA O-methyltransferase: bioC (LDL57_09480).
Step 2: Malonyl-[acp] methyl ester => 3-Ketoglutaryl-[acp] methyl ester. Malonyl-[acp] methyl ester + Malonyl-[acyl-carrier protein] <=> 3-Ketoglutaryl-[acp] methyl ester + CO2 + Acyl-carrier protein (R10115, EC 2.3.1.179, 2.3.1.41). Catalysed by 3-oxoacyl-[acyl-carrier-protein] synthase I: fabB (LDL57_04780); 3-oxoacyl-[acyl-carrier-protein] synthase II: fabF (LDL57_05960).
Step 3: 3-Ketoglutaryl-[acp] methyl ester => 3-Hydroxyglutaryl-[acp] methyl ester. 3-Ketoglutaryl-[acp] methyl ester + NADPH + H+ <=> 3-Hydroxyglutaryl-[acp] methyl ester + NADP+ (R10116, EC 1.1.1.100). Catalysed by 3-oxoacyl-[acyl-carrier protein] reductase: fabG (LDL57_05950).
Step 4: 3-Hydroxyglutaryl-[acp] methyl ester => Enoylglutaryl-[acp] methyl ester. 3-Hydroxyglutaryl-[acp] methyl ester <=> Enoylglutaryl-[acp] methyl ester + H2O (R10117, EC 4.2.1.59). Catalysed by 3-hydroxyacyl-[acyl-carrier-protein] dehydratase: fabZ (LDL57_03610).
Step 5: Enoylglutaryl-[acp] methyl ester => Glutaryl-[acp] methyl ester. Enoylglutaryl-[acp] methyl ester + NADPH + H+ <=> Glutaryl-[acp] methyl ester + NADP+ (R10118, EC 1.3.1.10). Catalysed by enoyl-[acyl-carrier protein] reductase I: fabI (LDL57_07470).
Step 6: Glutaryl-[acp] methyl ester => 3-Ketopimeloyl-[acp] methyl ester. Glutaryl-[acp] methyl ester + Malonyl-[acyl-carrier protein] <=> 3-Ketopimeloyl-[acp] methyl ester + CO2 + Acyl-carrier protein (R10119, EC 2.3.1.179, 2.3.1.41). Catalysed by 3-oxoacyl-[acyl-carrier-protein] synthase I: fabB; 3-oxoacyl-[acyl-carrier-protein] synthase II: fabF.
Step 7: 3-Ketopimeloyl-[acp] methyl ester => 3-Hydroxypimeloyl-[acp] methyl ester. 3-Ketopimeloyl-[acp] methyl ester + NADPH + H+ <=> 3-Hydroxypimeloyl-[acp] methyl ester + NADP+ (R10120, EC 1.1.1.100). Catalysed by 3-oxoacyl-[acyl-carrier protein] reductase: fabG.
Step 8: 3-Hydroxypimeloyl-[acp] methyl ester => Enoylpimeloyl-[acp] methyl ester. 3-Hydroxypimeloyl-[acp] methyl ester <=> Enoylpimeloyl-[acp] methyl ester + H2O (R10121, EC 4.2.1.59). Catalysed by 3-hydroxyacyl-[acyl-carrier-protein] dehydratase: fabZ.
Step 9: Enoylpimeloyl-[acp] methyl ester => Pimeloyl-[acyl-carrier protein] methyl ester. Enoylpimeloyl-[acp] methyl ester + NADPH + H+ <=> Pimeloyl-[acyl-carrier protein] methyl ester + NADP+ (R10122, EC 1.3.1.10). Catalysed by enoyl-[acyl-carrier protein] reductase I: fabI.
Step 10: Pimeloyl-[acyl-carrier protein] methyl ester => Pimeloyl-[acyl-carrier protein]. Pimeloyl-[acyl-carrier protein] methyl ester + H2O <=> Pimeloyl-[acyl-carrier protein] + Methanol (R09725, EC 3.1.1.85). Catalysed by pimeloyl-[acyl-carrier protein] methyl ester esterase: bioH (LDL57_00675).

## Biotin biosynthesis, pimeloyl-ACP/CoA => biotin (module M00123, complete in this genome)
Step 1: Pimeloyl-[acyl-carrier protein] => 8-Amino-7-oxononanoate. Pimeloyl-[acyl-carrier protein] + L-Alanine <=> 8-Amino-7-oxononanoate + Acyl-carrier protein + CO2 (R10124, EC 2.3.1.47). Catalysed by 8-amino-7-oxononanoate synthase: bioF (LDL57_09485).
Step 2: New starting compound: Pimeloyl-CoA => 8-Amino-7-oxononanoate. Pimeloyl-CoA + L-Alanine <=> 8-Amino-7-oxononanoate + CoA + CO2 (R03210, EC 2.3.1.47). Catalysed by 8-amino-7-oxononanoate synthase: bioF.
Step 3: 8-Amino-7-oxononanoate => 7,8-Diaminononanoate. S-Adenosyl-L-methionine + 8-Amino-7-oxononanoate <=> S-Adenosyl-4-methylthio-2-oxobutanoate + 7,8-Diaminononanoate (R03231, EC 2.6.1.62). Catalysed by adenosylmethionine---8-amino-7-oxononanoate aminotransferase: bioA (LDL57_09495).
Step 4: 7,8-Diaminononanoate => Dethiobiotin. ATP + 7,8-Diaminononanoate + CO2 <=> ADP + Orthophosphate + Dethiobiotin (R03182, EC 6.3.3.3). Catalysed by dethiobiotin synthetase: bioD (LDL57_07915), bioD (LDL57_09475).
Step 5: Dethiobiotin => Biotin. Dethiobiotin + Sulfur donor + 2 S-Adenosyl-L-methionine + 2 e- + 2 H+ <=> Biotin + 2 L-Methionine + 2 5'-Deoxyadenosine (R01078, EC 2.8.1.6). Catalysed by biotin synthase: bioB (LDL57_09490).

## Further reactions
  8-Amino-7-(carboxyamino)nonanoate => Dethiobiotin. 8-Amino-7-(carboxyamino)nonanoate + ATP <=> Dethiobiotin + ADP + Orthophosphate (R12934, EC 6.3.3.3). Catalysed by dethiobiotin synthetase: bioD.
  Biotin => Biotinyl-5'-AMP. ATP + Biotin <=> Diphosphate + Biotinyl-5'-AMP (R01074, EC 6.3.4.15). Catalysed by BirA family transcriptional regulator, biotin operon repressor / biotin---[acetyl-CoA-carboxylase] ligase: birA (LDL57_14615).
  Biotinyl-5'-AMP => Holo-[carboxylase]. Biotinyl-5'-AMP + Apo-[carboxylase] <=> AMP + Holo-[carboxylase] (R05145, EC 6.3.4.15). Catalysed by BirA family transcriptional regulator, biotin operon repressor / biotin---[acetyl-CoA-carboxylase] ligase: birA.

## Modules complete in this genome
  Biotin biosynthesis, pimeloyl-ACP/CoA => biotin (M00123)
  Pimeloyl-ACP biosynthesis, BioC-BioH pathway, malonyl-ACP => pimeloyl-ACP (M00572)
